Monobactam biosynthesis - Aeromicrobium yanjiei
KEGG pathway aef00261
Organism: Aeromicrobium yanjiei (Prokaryotes > Bacteria > Actinomycetota > Aeromicrobium)
Projected from a reference pathway through KEGG orthologs, so not all of it need apply to this organism.
Class: Metabolism > Biosynthesis of other secondary metabolites

Reactions:
- L-Aspartate => 4-Phospho-L-aspartate. ATP + L-Aspartate <=> ADP + 4-Phospho-L-aspartate (R00480, EC 2.7.2.4). Catalysed by aspartate kinase: GEV26_01475.
- Sulfate => Adenylyl sulfate. ATP + Sulfate <=> Diphosphate + Adenylyl sulfate (R00529, EC 2.7.7.4). Catalysed by sulfate adenylyltransferase subunit 1: GEV26_08965; sulfate adenylyltransferase subunit 2: cysD (GEV26_08960).
- Pyruvate + L-Aspartate 4-semialdehyde => (2S,4S)-4-Hydroxy-2,3,4,5-tetrahydrodipicolinate. L-Aspartate 4-semialdehyde + Pyruvate <=> (2S,4S)-4-Hydroxy-2,3,4,5-tetrahydrodipicolinate + H2O (R10147, EC 4.3.3.7). Catalysed by 4-hydroxy-tetrahydrodipicolinate synthase: dapA (GEV26_11350).
- (2S,4S)-4-Hydroxy-2,3,4,5-tetrahydrodipicolinate => 2,3,4,5-Tetrahydrodipicolinate. 2,3,4,5-Tetrahydrodipicolinate + NAD+ + H2O <=> (2S,4S)-4-Hydroxy-2,3,4,5-tetrahydrodipicolinate + NADH + H+ (R04198, EC 1.17.1.8). Catalysed by 4-hydroxy-tetrahydrodipicolinate reductase: GEV26_11405.
- (2S,4S)-4-Hydroxy-2,3,4,5-tetrahydrodipicolinate => 2,3,4,5-Tetrahydrodipicolinate. 2,3,4,5-Tetrahydrodipicolinate + NADP+ + H2O <=> (2S,4S)-4-Hydroxy-2,3,4,5-tetrahydrodipicolinate + NADPH + H+ (R04199, EC 1.17.1.8). Catalysed by 4-hydroxy-tetrahydrodipicolinate reductase: GEV26_11405.
- (S)-4-Hydroxymandelate => 4-Hydroxyphenylglyoxylate. (S)-4-Hydroxymandelate + Oxygen <=> 4-Hydroxyphenylglyoxylate + Hydrogen peroxide (R06633, EC 1.1.3.46). Catalysed by 4-hydroxymandelate oxidase: GEV26_17485.

Other genes on the map:
- GEV26_01480: aspartate-semialdehyde dehydrogenase [K00133; EC 1.2.1.11]
